Pathway: Mismatch repair - Moorella thermoacetica ATCC 39073
KEGG pathway mta03430
Organism: Moorella thermoacetica ATCC 39073 (Prokaryotes > Bacteria > Clostridia > Neomoorella)
Derived from the reference map by orthology, which does not show that the pathway is active here.
Class: Genetic Information Processing > Replication and repair

DNA mismatch repair (MMR) is a highly conserved biological pathway that plays a key role in maintaining genomic stability. MMR corrects DNA mismatches generated during DNA replication, thereby preventing mutations from becoming permanent in dividing cells. MMR also suppresses homologous recombination and was recently shown to play a role in DNA damage signaling. Defects in MMR are associated with genome-wide instability, predisposition to certain types of cancer including HNPCC, resistance to certain chemotherapeutic agents, and abnormalities in meiosis and sterility in mammalian systems. The Escherichia coli MMR pathway has been extensively studied and is well characterized. In E. coli, the mismatch-activated MutS-MutL-ATP complex licenses MutH to incise the nearest unmethylated GATC sequence. UvrD and an exonuclease generate a gap. This gap is filled by pol III and DNA ligase. The GATC sites are then methylated by Dam. Several human MMR proteins have been identified based on their homology to E. coli MMR proteins. These include human homologs of MutS and MutL. Although E. coli MutS and MutL proteins are homodimers, human MutS and MutL homologs are heterodimers. The role of hemimethylated dGATC sites as a signal for strand discrimination is not conserved from E. coli to human. Human MMR is presumed to be nick-directed in vivo, and is thought to discriminate daughter and template strands using a strand-specific nick.

Genes
Moth_1113: DNA mismatch repair protein MutS [K03555]
Moth_1711: DNA mismatch repair protein, MutS family [K07456]
Moth_1114: DNA mismatch repair protein MutL [K03572]
Moth_2014: ATP-dependent DNA helicase PcrA [K03657; EC 5.6.2.4]
Moth_1515: Exodeoxyribonuclease VII large subunit [K03601; EC 3.1.11.6]
Moth_1514: Exodeoxyribonuclease VII small subunit [K03602; EC 3.1.11.6]
Moth_1681: exonuclease RecJ [K07462; EC 3.1.-.-]
Moth_0129: single-strand binding protein [K03111]
Moth_1872: DNA polymerase III catalytic subunit, DnaE type [K02337; EC 2.7.7.7]
Moth_1045: DNA polymerase III, alpha subunit, Gram-positive type [K03763; EC 2.7.7.7]
Moth_0003: DNA polymerase III, beta subunit [K02338; EC 2.7.7.7]
Moth_0027: DNA polymerase III, subunits gamma and tau [K02343; EC 2.7.7.7]
Moth_0576: DNA polymerase III, delta subunit [K02340; EC 2.7.7.7]
Moth_0043: DNA-directed DNA polymerase [K02341; EC 2.7.7.7]
Moth_2013: DNA ligase, NAD-dependent [K01972; EC 6.5.1.2]
Moth_1737: DNA adenine methylase [K06223; EC 2.1.1.72]
